# Glycerolipid metabolism - Paracoccus saliphilus
KEGG pathway psap00561
Organism: Paracoccus saliphilus (Prokaryotes > Bacteria > Alphaproteobacteria > Paracoccus)
The steps and any description are KEGG's general ones. This genome's genes are matched to them by orthology.
Class: Metabolism > Lipid metabolism

## Reactions
  1-Acyl-sn-glycerol 3-phosphate => Phosphatidate. Phosphatidate + CoA <=> 1-Acyl-sn-glycerol 3-phosphate + Acyl-CoA (R02241, EC 2.3.1.51). Catalysed by 1-acyl-sn-glycerol-3-phosphate acyltransferase: JHX88_18825.
  UDP-glucose => UDP-6-sulfoquinovose. UDP-glucose + Sulfite <=> UDP-6-sulfoquinovose + H2O (R05775, EC 3.13.1.1). Catalysed by UDP-sulfoquinovose synthase: JHX88_20210.
  Glycerol => sn-Glycerol 3-phosphate. ATP + Glycerol <=> ADP + sn-Glycerol 3-phosphate (R00847, EC 2.7.1.30). Catalysed by glycerol kinase: glpK (JHX88_00775).
  Acyl phosphate + sn-Glycerol 3-phosphate => 1-Acyl-sn-glycerol 3-phosphate. Acyl phosphate + sn-Glycerol 3-phosphate <=> 1-Acyl-sn-glycerol 3-phosphate + Orthophosphate (R12241, EC 2.3.1.275). Catalysed by acyl phosphate:glycerol-3-phosphate acyltransferase: plsY (JHX88_03350).
  Glycerol <=> Glycerone. Glycerol + NAD+ <=> Glycerone + NADH + H+ (R01034, EC 1.1.1.6). Catalysed by glycerol dehydrogenase: JHX88_10975.
  D-Glyceraldehyde <=> D-Glycerate. D-Glyceraldehyde + NAD+ + H2O <=> D-Glycerate + NADH + H+ (R01752, EC 1.2.1.3). Catalysed by aldehyde dehydrogenase (NAD+): JHX88_04750, JHX88_13840, JHX88_17315, JHX88_18995, JHX88_19580.
  D-Glycerate => 2-Phospho-D-glycerate. D-Glycerate + ATP <=> 2-Phospho-D-glycerate + ADP (R08572, EC 2.7.1.165). Catalysed by glycerate 2-kinase: JHX88_17890, JHX88_20320.
  Acyl-[acyl-carrier protein] => Acyl phosphate. Acyl-[acyl-carrier protein] + Orthophosphate <=> Acyl phosphate + Acyl-carrier protein (R12240, EC 2.3.1.274). Catalysed by phosphate acyltransferase: plsX (JHX88_12505).
